Acetyl-CoA biosynthesis in Streptomyces pacificus

Class: Metabolic intermediate biosynthesis. Proteins placed by automatic annotation (unreviewed entries).

Sub-pathway: acetyl-CoA from acetate
Step 1 of 2: acetate kinase (EC 2.7.2.1). Genes: ackA (SCWH03_18520, A0A6A0ATE4)
  acetate + ATP = acetyl phosphate + ADP [RHEA:11352]
Step 2 of 2: phosphate acetyltransferase (EC 2.3.1.8). Genes: SCWH03_18510 (A0A6A0ARU4)
  acetyl-CoA + phosphate = acetyl phosphate + CoA [RHEA:19521]
